Oxidative phosphorylation in Shewanella psychrophila

Class: Energy metabolism. Proteins placed by automatic annotation (unreviewed entries).

Member: cytochrome-c oxidase (EC 7.1.1.9). Genes: Sps_00261 (A0A1S6HIY8), Sps_00925 (A0A1S6HKT5)
  4 Fe(II)-[cytochrome c] + O2 + 8 H(+)(in) = 4 Fe(III)-[cytochrome c] + 2 H2O + 4 H(+)(out) [RHEA:11436]
Other members. Genes: Sps_00922 (A0A1S6HKQ2)
